L-histidine biosynthesis in Rubrivivax gelatinosus IL144

Class: Amino-acid biosynthesis. Proteins placed by automatic annotation (unreviewed entries).

Sub-pathway: L-histidine from 5-phospho-alpha-D-ribose 1-diphosphate
Step 1 of 9: ATP phosphoribosyltransferase (EC 2.4.2.17). Genes: hisG (RGE_08580, I0HMG2)
  1-(5-phospho-beta-D-ribosyl)-ATP + diphosphate = 5-phospho-alpha-D-ribose 1-diphosphate + ATP [RHEA:18473]
Step 2 of 9: phosphoribosyl-ATP diphosphatase (EC 3.6.1.31). Genes: hisE (RGE_10370, I0HMZ1)
  1-(5-phospho-beta-D-ribosyl)-ATP + H2O = 1-(5-phospho-beta-D-ribosyl)-5'-AMP + diphosphate + H(+) [RHEA:22828]
Step 3 of 9: phosphoribosyl-AMP cyclohydrolase (EC 3.5.4.19); phosphoribosyl-ATP diphosphatase (EC 3.6.1.31). Genes: hisI (RGE_10360, I0HMZ0)
  1-(5-phospho-beta-D-ribosyl)-5'-AMP + H2O = 1-(5-phospho-beta-D-ribosyl)-5-[(5-phospho-beta-D-ribosylamino)methylideneamino]imidazole-4-carboxamide [RHEA:20049]
  1-(5-phospho-beta-D-ribosyl)-ATP + H2O = 1-(5-phospho-beta-D-ribosyl)-5'-AMP + diphosphate + H(+) [RHEA:22828]
Step 4 of 9: 1-(5-phosphoribosyl)-5-[(5-phosphoribosylamino)methylideneamino]imidazole-4-carboxamide isomerase (EC 5.3.1.16). Genes: hisA (RGE_08630, I0HMG7)
  1-(5-phospho-beta-D-ribosyl)-5-[(5-phospho-beta-D-ribosylamino)methylideneamino]imidazole-4-carboxamide = 5-[(5-phospho-1-deoxy-D-ribulos-1-ylimino)methylamino]-1-(5-phospho-beta-D-ribosyl)imidazole-4-carboxamide [RHEA:15469]
Step 5 of 9: imidazole glycerol-phosphate synthase (EC 4.3.2.10). Genes: hisF (RGE_08640, I0HMG8)
  5-[(5-phospho-1-deoxy-D-ribulos-1-ylimino)methylamino]-1-(5-phospho-beta-D-ribosyl)imidazole-4-carboxamide + L-glutamine = D-erythro-1-(imidazol-4-yl)glycerol 3-phosphate + 5-amino-1-(5-phospho-beta-D-ribosyl)imidazole-4-carboxamide + L-glutamate + H(+) [RHEA:24793]
Step 5 of 9: imidazole glycerol-phosphate synthase (EC 4.3.2.10); glutaminase (EC 3.5.1.2). Genes: hisH (RGE_08620, I0HMG6)
  5-[(5-phospho-1-deoxy-D-ribulos-1-ylimino)methylamino]-1-(5-phospho-beta-D-ribosyl)imidazole-4-carboxamide + L-glutamine = D-erythro-1-(imidazol-4-yl)glycerol 3-phosphate + 5-amino-1-(5-phospho-beta-D-ribosyl)imidazole-4-carboxamide + L-glutamate + H(+) [RHEA:24793]
  L-glutamine + H2O = L-glutamate + NH4(+) [RHEA:15889]
Step 6 of 9: imidazoleglycerol-phosphate dehydratase (EC 4.2.1.19). Genes: hisB (RGE_08610, I0HMG5)
  D-erythro-1-(imidazol-4-yl)glycerol 3-phosphate = 3-(imidazol-4-yl)-2-oxopropyl phosphate + H2O [RHEA:11040]
Step 7 of 9: histidinol-phosphate transaminase (EC 2.6.1.9). Genes: hisC (RGE_08600, I0HMG4), hisC (RGE_25530, I0HSA7)
  L-histidinol phosphate + 2-oxoglutarate = 3-(imidazol-4-yl)-2-oxopropyl phosphate + L-glutamate [RHEA:23744]
Step 9 of 9: histidinol dehydrogenase (EC 1.1.1.23). Genes: hisD (RGE_08590, I0HMG3)
  L-histidinol + 2 NAD(+) + H2O = L-histidine + 2 NADH + 3 H(+) [RHEA:20641]

Not placed at a step:
Other members. Genes: hisZ (RGE_27460, I0HSU8)
